Organism: Silvimonas terrae. Proteins placed by automatic annotation (unreviewed entries).

Sub-pathway: phosphatidate from CDP-diacylglycerol
Step 1 of 1: CDP-diacylglycerol diphosphatase (EC 3.6.1.26). Genes: HNQ50_004117 (A0A840RMG4)
  a CDP-1,2-diacyl-sn-glycerol + H2O = a 1,2-diacyl-sn-glycero-3-phosphate + CMP + 2 H(+) [RHEA:15221]

Pathway: CDP-diacylglycerol degradation (phospholipid metabolism) in Silvimonas terrae.
